# Chloroalkane and chloroalkene degradation - Furfurilactobacillus rossiae
KEGG pathway lros00625
Organism: Furfurilactobacillus rossiae (Prokaryotes > Bacteria > Bacilli > Furfurilactobacillus)
The steps and any description are KEGG's general ones. This genome's genes are matched to them by orthology.
Only part of this genome's gene assignments is listed here.
Class: Metabolism > Xenobiotics biodegradation and metabolism

[Reactions]
* Chloroacetic acid => Glycolate. Chloroacetic acid + H2O <=> Glycolate + Hydrochloric acid (R05287, EC 3.8.1.2). Catalysed by 2-haloacid dehalogenase: LROSL1_0323.
* trans-3-Chloro-2-propene-1-ol => trans-3-Chloroallyl aldehyde. trans-3-Chloro-2-propene-1-ol + NAD+ <=> trans-3-Chloroallyl aldehyde + NADH + H+ (R05233, EC 1.1.1.1). Catalysed by acetaldehyde dehydrogenase / alcohol dehydrogenase: LROSL1_2271; alcohol dehydrogenase, propanol-preferring: LROSL1_2287.
* cis-3-Chloro-2-propene-1-ol => cis-3-Chloroallyl aldehyde. cis-3-Chloro-2-propene-1-ol + NAD+ <=> cis-3-Chloroallyl aldehyde + NADH + H+ (R05234, EC 1.1.1.1). Catalysed by acetaldehyde dehydrogenase / alcohol dehydrogenase: LROSL1_2271; alcohol dehydrogenase, propanol-preferring: LROSL1_2287.
